Organism: Planifilum fulgidum. Proteins placed by automatic annotation (unreviewed entries).

Sub-pathway: spermidine from putrescine
Step 1 of 1: spermidine synthase (EC 2.5.1.16). Genes: speE (SAMN04488025_10558, A0A1I2LHD9), speE (SAMN04488025_10661, A0A1I2LXT4)
  S-adenosyl 3-(methylsulfanyl)propylamine + putrescine = S-methyl-5'-thioadenosine + spermidine + H(+) [RHEA:12721]

Pathway: spermidine biosynthesis (amine and polyamine biosynthesis) in Planifilum fulgidum.
